A KEGG organism pathway
Organism: Paraburkholderia megapolitana (Prokaryotes > Bacteria > Betaproteobacteria > Paraburkholderia)
Projected from a reference pathway through KEGG orthologs, so not all of it need apply to this organism.

Reaction sequence 1 (genes listed for only part of it):
Step 1: GTP => 2,5-Diamino-6-(5-phospho-D-ribosylamino)pyrimidin-4(3H)-one. GTP + 4 H2O <=> Formate + 2,5-Diamino-6-(5-phospho-D-ribosylamino)pyrimidin-4(3H)-one + 2 Orthophosphate (R00425, EC 3.5.4.25). Catalysed by GTP cyclohydrolase II: ribA (FNZ07_10760); 3,4-dihydroxy 2-butanone 4-phosphate synthase / GTP cyclohydrolase II: ribB (FNZ07_28705).
Step 2: 2,5-Diamino-6-(5-phospho-D-ribosylamino)pyrimidin-4(3H)-one => 5-Amino-6-(5'-phosphoribosylamino)uracil. 2,5-Diamino-6-(5-phospho-D-ribosylamino)pyrimidin-4(3H)-one + H2O <=> 5-Amino-6-(5'-phosphoribosylamino)uracil + Ammonia (R03459, EC 3.5.4.26). Catalysed by diaminohydroxyphosphoribosylaminopyrimidine deaminase / 5-amino-6-(5-phosphoribosylamino)uracil reductase: ribD (FNZ07_28680).
Step 3: 5-Amino-6-(5'-phosphoribosylamino)uracil => 5-Amino-6-(5'-phospho-D-ribitylamino)uracil. 5-Amino-6-(5'-phospho-D-ribitylamino)uracil + NADP+ <=> 5-Amino-6-(5'-phosphoribosylamino)uracil + NADPH + H+ (R03458, EC 1.1.1.193). Catalysed by diaminohydroxyphosphoribosylaminopyrimidine deaminase / 5-amino-6-(5-phosphoribosylamino)uracil reductase: ribD.
Step 4: 5-Amino-6-(5'-phospho-D-ribitylamino)uracil => 5-Amino-6-(1-D-ribitylamino)uracil. Reaction R07280. No gene is listed for this step.
Step 5: New starting compound: D-Ribulose 5-phosphate => L-3,4-Dihydroxybutan-2-one 4-phosphate. D-Ribulose 5-phosphate <=> L-3,4-Dihydroxybutan-2-one 4-phosphate + Formate (R07281, EC 4.1.99.12). Catalysed by 3,4-dihydroxy 2-butanone 4-phosphate synthase: ribB (FNZ07_30365); 3,4-dihydroxy 2-butanone 4-phosphate synthase / GTP cyclohydrolase II: ribB.
Step 6: 5-Amino-6-(1-D-ribitylamino)uracil + L-3,4-Dihydroxybutan-2-one 4-phosphate => 6,7-Dimethyl-8-(D-ribityl)lumazine. 5-Amino-6-(1-D-ribitylamino)uracil + L-3,4-Dihydroxybutan-2-one 4-phosphate <=> 6,7-Dimethyl-8-(D-ribityl)lumazine + 2 H2O + Orthophosphate (R04457, EC 2.5.1.78). Catalysed by 6,7-dimethyl-8-ribityllumazine synthase: FNZ07_28710.
Step 7: 6,7-Dimethyl-8-(D-ribityl)lumazine => Riboflavin. 2 6,7-Dimethyl-8-(D-ribityl)lumazine <=> Riboflavin + 5-Amino-6-(1-D-ribitylamino)uracil (R00066, EC 2.5.1.9). Catalysed by riboflavin synthase: FNZ07_28685.
Step 8: Riboflavin => FMN. ATP + Riboflavin <=> ADP + FMN (R00549, EC 2.7.1.26). Catalysed by riboflavin kinase / FMN adenylyltransferase: FNZ07_29355.
Step 9: FMN => FAD. ATP + FMN <=> Diphosphate + FAD (R00161, EC 2.7.7.2). Catalysed by riboflavin kinase / FMN adenylyltransferase: FNZ07_29355.

Further reactions:
Reduced FMN => Dimethylbenzimidazole. Reduced FMN + Oxygen <=> Dimethylbenzimidazole + D-Erythrose 4-phosphate + H2O (R09083, EC 1.13.11.79). Catalysed by 5,6-dimethylbenzimidazole synthase: bluB (FNZ07_10820).
Dimethylallyl phosphate + Reduced FMN => Prenylated FMNH2. Dimethylallyl phosphate + Reduced FMN <=> Prenylated FMNH2 + Orthophosphate (R11225, EC 2.5.1.129). Catalysed by flavin prenyltransferase: FNZ07_31180.
FMN => Reduced FMN. Reduced FMN + NADP+ <=> FMN + NADPH + H+ (R05706, EC 1.5.1.38). Catalysed by FMN reductase: FNZ07_01075.
Dimethylallyl diphosphate => Dimethylallyl phosphate. Dimethylallyl diphosphate + H2O <=> Dimethylallyl phosphate + Orthophosphate (R12896, EC 3.6.1.-). Catalysed by ADP-ribose diphosphatase: FNZ07_19855.

Compounds on the reference map, across all species:
FAD; GTP; FMN; D-Ribulose 5-phosphate; Dimethylallyl diphosphate; Riboflavin; Ribitol; Reduced riboflavin; 5-Amino-6-(5'-phosphoribosylamino)uracil; 2,5-Diamino-6-(5-phospho-D-ribosylamino)pyrimidin-4(3H)-one; FADH2; Prenol; Lumichrome; Reduced FMN; Dimethylbenzimidazole; 6,7-Dimethyl-8-(D-ribityl)lumazine; 5-Amino-6-(5'-phospho-D-ribitylamino)uracil; 5-Amino-6-(1-D-ribitylamino)uracil; 7-Hydroxy-6-methyl-8-ribityllumazine; L-3,4-Dihydroxybutan-2-one 4-phosphate; 2-Amino-5-formylamino-6-(5-phospho-D-ribosylamino)pyrimidin-4(3H)-one; 2,5-Diamino-6-(5-phospho-D-ribitylamino)pyrimidin-4(3H)-one; Dimethylallyl phosphate; Prenylated FMNH2

The pathway described above: Riboflavin metabolism - Paraburkholderia megapolitana
KEGG pathway pmeg00740
Class: Metabolism > Metabolism of cofactors and vitamins

Related pathways:
Pentose phosphate pathway; Pentose and glucuronate interconversions; Purine metabolism; Porphyrin metabolism; Terpenoid backbone biosynthesis
